Steroid degradation - Tsukamurella sp. PLM1
KEGG pathway tsd00984
Organism: Tsukamurella sp. PLM1 (Prokaryotes > Bacteria > Actinomycetota > Tsukamurella)
Projected from a reference pathway through KEGG orthologs, so not all of it need apply to this organism.
Class: Metabolism > Xenobiotics biodegradation and metabolism

Reactions
- Cholesterol => Cholest-4-en-3-one. Cholesterol + Oxygen <=> Cholest-4-en-3-one + Hydrogen peroxide (R01459, EC 1.1.3.6). Catalysed by cholesterol oxidase: MTP03_38270, MTP03_05660.
- Cholest-4-en-3-one => Delta4-Dafachronic acid. Cholest-4-en-3-one + 6 Reduced ferredoxin + 6 H+ + 3 Oxygen <=> Delta4-Dafachronic acid + 6 Oxidized ferredoxin + 4 H2O (R11357, EC 1.14.15.29). Catalysed by cholest-4-en-3-one 26-monooxygenase: MTP03_43050.
- Androsta-1,4-diene-3,17-dione => 9alpha-Hydroxyandrosta-1,4-diene-3,17-dione. Androsta-1,4-diene-3,17-dione + 2 Reduced ferredoxin + 2 H+ + Oxygen <=> 9alpha-Hydroxyandrosta-1,4-diene-3,17-dione + 2 Oxidized ferredoxin + H2O (R09860, EC 1.14.15.30). Catalysed by 3-ketosteroid 9alpha-monooxygenase subunit A: MTP03_43350; 3-ketosteroid 9alpha-monooxygenase subunit B: hmp (MTP03_39520), MTP03_43370, kshB (MTP03_13380).
- 3-Hydroxy-9,10-secoandrosta-1,3,5(10)-triene-9,17-dione => 3,4-Dihydroxy-9,10-secoandrosta-1,3,5(10)-triene-9,17-dione. 3-Hydroxy-9,10-secoandrosta-1,3,5(10)-triene-9,17-dione + Reduced FMN + Oxygen <=> 3,4-Dihydroxy-9,10-secoandrosta-1,3,5(10)-triene-9,17-dione + FMN + H2O (R09819, EC 1.14.14.12). Catalysed by 3-hydroxy-9,10-secoandrosta-1,3,5(10)-triene-9,17-dione monooxygenase: MTP03_43300; 3-hydroxy-9,10-secoandrosta-1,3,5(10)-triene-9,17-dione monooxygenase reductase component: MTP03_43270, MTP03_04820.
- 3,4-Dihydroxy-9,10-secoandrosta-1,3,5(10)-triene-9,17-dione => 3-Hydroxy-5,9,17-trioxo-4,5:9,10-disecoandrosta-1(10),2-dien-4-oate. 3,4-Dihydroxy-9,10-secoandrosta-1,3,5(10)-triene-9,17-dione + Oxygen <=> 3-Hydroxy-5,9,17-trioxo-4,5:9,10-disecoandrosta-1(10),2-dien-4-oate (R04597, EC 1.13.11.25). Catalysed by 3,4-dihydroxy-9,10-secoandrosta-1,3,5(10)-triene-9,17-dione 4,5-dioxygenase: MTP03_43280.
- 3-Hydroxy-5,9,17-trioxo-4,5:9,10-disecoandrosta-1(10),2-dien-4-oate => 3-[(3aS,4S,7aS)-7a-Methyl-1,5-dioxo-octahydro-1H-inden-4-yl]propanoate. 3-Hydroxy-5,9,17-trioxo-4,5:9,10-disecoandrosta-1(10),2-dien-4-oate + H2O <=> 3-[(3aS,4S,7aS)-7a-Methyl-1,5-dioxo-octahydro-1H-inden-4-yl]propanoate + (2Z,4Z)-2-Hydroxyhexa-2,4-dienoate (R09883, EC 3.7.1.17). Catalysed by 4,5:9,10-diseco-3-hydroxy-5,9,17-trioxoandrosta-1(10),2-diene-4-oate hydrolase: MTP03_43290.
- 3-[(3aS,4S,7aS)-7a-Methyl-1,5-dioxo-octahydro-1H-inden-4-yl]propanoate => 3-[(3aS,4S,7aS)-7a-Methyl-1,5-dioxo-octahydro-1H-inden-4-yl]propanoyl-CoA. ATP + 3-[(3aS,4S,7aS)-7a-Methyl-1,5-dioxo-octahydro-1H-inden-4-yl]propanoate + CoA <=> AMP + Diphosphate + 3-[(3aS,4S,7aS)-7a-Methyl-1,5-dioxo-octahydro-1H-inden-4-yl]propanoyl-CoA (R10769, EC 6.2.1.41). Catalysed by HIP---CoA ligase: MTP03_43180.
- 5alpha-Androstane-3,17-dione => Androstenedione. 5alpha-Androstane-3,17-dione + Acceptor <=> Androstenedione + Reduced acceptor (R01834, EC 1.3.99.5). Catalysed by 3-oxo-5alpha-steroid 4-dehydrogenase: MTP03_43310, MTP03_16260.
- 5-Androstene-3,17-dione <=> Androstenedione (R09955, EC 5.3.3.1). Catalysed by steroid Delta-isomerase: MTP03_43390.
